Organism: Maribacter algarum (ex Zhang et al. 2020). Proteins placed by automatic annotation (unreviewed entries).

Sub-pathway: CDP-diacylglycerol from sn-glycerol 3-phosphate
Step 3 of 3: phosphatidate cytidylyltransferase (EC 2.7.7.41). Genes: FEE95_15775 (A0A5S3PPP0)
  a 1,2-diacyl-sn-glycero-3-phosphate + CTP + H(+) = a CDP-1,2-diacyl-sn-glycerol + diphosphate [RHEA:16229]

Pathway: CDP-diacylglycerol biosynthesis (phospholipid metabolism) in Maribacter algarum (ex Zhang et al. 2020).
